Organism: Lactuca sativa
Source: MapMan bin assignment (PLAZA 5.0)

Genes assigned to this bin (2):
- Lsat_1_v5_gn_6_101660
- Lsat_1_v5_gn_9_42101

MapMan bin: Photosynthesis > photophosphorylation > photosystem II > assembly > HCF244-OHP assembly factor complex > component OHP2
Identifier: 1.1.1.3.7.3
Parent bin: Photosynthesis > photophosphorylation > photosystem II > assembly > HCF244-OHP assembly factor complex
